One subsystem of 2137581.3 (emmamglass/ProbioticsAndWomensHealth), a genome-scale metabolic model of Ellagibacter isourolithinifaciens: 5 reactions and 6 genes.
The model file names no subsystems; reactions are grouped by the subsystem or pathway that their identifiers have in BiGG, VMH, KEGG or MetaCyc, so a group may be only a fragment of its pathway.
The model names genes by KEGG entries, such as aeq:AEQU_1366. These are probably homologs, not this organism's own genes.

1. Fumarate Hydratase, EC 4.2.1.2
   L-Malate ⇌ Fumarate + H2O  (cytosol)
   Genes: aeq:AEQU_1366 or aeq:AEQU_1365

2. Citrate Synthase, EC 2.3.3.1, 2.3.3.16, 2.3.3.3
   H2O + Acetyl-CoA + Oxaloacetate → Citrate + CoA + H+  (cytosol)
   Genes: cser:CCO03_15180 or gpa:GPA_12090

3. Aconitate Hydratase, EC 4.2.1.3, 4.2.1.4
   Citrate ⇌ H2O + cis-Aconitate  (cytosol)
   Genes: caer:CSV91_08490

4. Aconitate Hydratase, Cytoplasmic, Putative / Citrate Hydro-Lyase/Aconitase, Putative, EC 4.2.1.3
   H2O + cis-Aconitate ⇌ Isocitrate  (cytosol)
   Genes: caer:CSV91_08490

5. Isocitrate dehydrogenase (NAD+), EC 1.1.1.286, 1.1.1.41
   NAD + Isocitrate → NADH + CO2 + 2-Oxoglutarate  (cytosol)
   Genes: ele:Elen_2334

Genes: aeq:AEQU_1366, aeq:AEQU_1365, cser:CCO03_15180, gpa:GPA_12090, caer:CSV91_08490, ele:Elen_2334

Subsystem: Citrate cycle (TCA cycle)